# Nutrient uptake > nitrogen assimilation > nitrate uptake system > nitrate-CPK-NLP signalling network > transcription factor (NLP6/7)

Organism: Zea mays
Source: MapMan bin assignment (MapMan store resource 537)

Genes assigned to this bin (3):
- LOC100381753 (uncharacterized LOC100381753)
- LOC103635017 (protein NLP3)
- LOC103649534 (uncharacterized LOC103649534)

Identifier: 25.1.2.4.2
Parent bin: Nutrient uptake > nitrogen assimilation > nitrate uptake system > nitrate-CPK-NLP signalling network
